Phosphatidylethanolamine biosynthesis in Poecilia formosa

Class: Phospholipid metabolism. Proteins placed by automatic annotation (unreviewed entries).

Sub-pathway: phosphatidylethanolamine from CDP-diacylglycerol
Step 2 of 2: phosphatidylserine decarboxylase (EC 4.1.1.65). Genes: PISD (A0A087Y6P0)
  a 1,2-diacyl-sn-glycero-3-phospho-L-serine + H(+) = a 1,2-diacyl-sn-glycero-3-phosphoethanolamine + CO2 [RHEA:20828]

Not placed at a step:
Other members. Genes: ENSPFOG00000008264.1 (A0A087XQX9), ENSPFOG00000022675.1 (A0A096M4S9)
